Cell cycle organisation > mitosis and meiosis > metaphase to anaphase transition > Anaphase-Promoting Complex/Cyclosome (APC/C)-dependent ubiquitination
Brassica oleracea, MapMan bin assignment (PLAZA 5.0)

Identifier: 13.3.3.1
Parent bin: Cell cycle organisation > mitosis and meiosis > metaphase to anaphase transition
Child terms with annotated genes: Cell cycle organisation > mitosis and meiosis > metaphase to anaphase transition > Anaphase-Promoting Complex/Cyclosome (APC/C)-dependent ubiquitination > APC/C E3 ubiquitin protein ligase complex (16); Cell cycle organisation > mitosis and meiosis > metaphase to anaphase transition > Anaphase-Promoting Complex/Cyclosome (APC/C)-dependent ubiquitination > E2 ubiquitin-conjugating protein (5); Cell cycle organisation > mitosis and meiosis > metaphase to anaphase transition > Anaphase-Promoting Complex/Cyclosome (APC/C)-dependent ubiquitination > activator protein (FZR) (6); Cell cycle organisation > mitosis and meiosis > metaphase to anaphase transition > Anaphase-Promoting Complex/Cyclosome (APC/C)-dependent ubiquitination > activator protein (CDC20) (6); Cell cycle organisation > mitosis and meiosis > metaphase to anaphase transition > Anaphase-Promoting Complex/Cyclosome (APC/C)-dependent ubiquitination > regulatory protein (OSD1/UVI4) (2)

Cell cycle organisation > mitosis and meiosis > metaphase to anaphase transition > Anaphase-Promoting Complex/Cyclosome (APC/C)-dependent ubiquitination > APC/C E3 ubiquitin protein ligase complex (16):
BolC2t06011H, BolC5t33768H, BolC2t06204H, BolC1t01500H, BolC8t49941H, BolC7t40857H, BolC4t22455H, BolC2t11928H, BolC3t18168H, BolC4t26245H, BolC7t44690H, BolC3t12820H, BolC1t03163H, BolC7t40564H, BolC8t52640H, BolC5t29255H

Cell cycle organisation > mitosis and meiosis > metaphase to anaphase transition > Anaphase-Promoting Complex/Cyclosome (APC/C)-dependent ubiquitination > E2 ubiquitin-conjugating protein (5):
BolC5t32090H BolC5t33170H BolC1t04365H BolC3t21284H BolC6t35678H

Cell cycle organisation > mitosis and meiosis > metaphase to anaphase transition > Anaphase-Promoting Complex/Cyclosome (APC/C)-dependent ubiquitination > activator protein (FZR) (6):
- BolC9t56295H
- BolC3t15879H
- BolC1t01676H
- BolC3t15759H
- BolC3t13223H
- BolC7t45721H

Cell cycle organisation > mitosis and meiosis > metaphase to anaphase transition > Anaphase-Promoting Complex/Cyclosome (APC/C)-dependent ubiquitination > activator protein (CDC20) (6):
- BolC1t00519H
- BolC2t09515H
- BolC4t23408H
- BolC4t23412H
- BolC4t23413H
- BolC7t46403H

Cell cycle organisation > mitosis and meiosis > metaphase to anaphase transition > Anaphase-Promoting Complex/Cyclosome (APC/C)-dependent ubiquitination > regulatory protein (OSD1/UVI4) (2):
- BolC4t21976H
- BolC7t41959H
